PpGpp biosynthesis in Idiomarina xiamenensis 10-D-4

Class: Purine metabolism. Proteins placed by automatic annotation (unreviewed entries).

Sub-pathway: ppGpp from GDP
Step 1 of 1: guanosine-3',5'-bis(diphosphate) 3'-diphosphatase (EC 3.1.7.2). Genes: A10D4_05302 (K2K9I5)
  guanosine 3',5'-bis(diphosphate) + H2O = GDP + diphosphate + H(+) [RHEA:14253]
